# Amino acid metabolism > biosynthesis > pyruvate family > pyruvate-derived amino acids > leucine

Organism: Hordeum vulgare
Source: MapMan bin assignment (PLAZA 5.0)

Amino acid metabolism > biosynthesis > pyruvate family > pyruvate-derived amino acids > leucine > 2-isopropylmalate synthase (1):
Horvu_MOREX_5H01G233800

Amino acid metabolism > biosynthesis > pyruvate family > pyruvate-derived amino acids > leucine > isopropylmalate isomerase heterodimer (2):
- Horvu_MOREX_6H01G369900
- Horvu_MOREX_6H01G091500

Amino acid metabolism > biosynthesis > pyruvate family > pyruvate-derived amino acids > leucine > 3-isopropylmalate dehydrogenase (2):
- Horvu_MOREX_3H01G005700
- Horvu_MOREX_2H01G778900

Identifier: 4.1.3.2.5
Parent bin: Amino acid metabolism > biosynthesis > pyruvate family > pyruvate-derived amino acids
Child terms with annotated genes: Amino acid metabolism > biosynthesis > pyruvate family > pyruvate-derived amino acids > leucine > 2-isopropylmalate synthase (1); Amino acid metabolism > biosynthesis > pyruvate family > pyruvate-derived amino acids > leucine > isopropylmalate isomerase heterodimer (2); Amino acid metabolism > biosynthesis > pyruvate family > pyruvate-derived amino acids > leucine > 3-isopropylmalate dehydrogenase (2)
